MapMan bin: Phytohormone action > auxin > conjugation and degradation
Species: Quercus lobata
Database: MapMan bin assignment (PLAZA 5.0)
Identifier: 11.2.3
Parent bin: Phytohormone action > auxin
Child terms with annotated genes: Phytohormone action > auxin > conjugation and degradation > indole-3-acetic acid-amido synthetase (2); Phytohormone action > auxin > conjugation and degradation > indole-3-acetic acid carboxyl methyltransferase (MES17) (1); Phytohormone action > auxin > conjugation and degradation > SAM dependent carboxyl methyltransferase (IAMT1) (1); Phytohormone action > auxin > conjugation and degradation > indole-3-acetic acid dioxygenase (2)

Phytohormone action > auxin > conjugation and degradation > indole-3-acetic acid-amido synthetase (2):
- DFL1 (Auxin-responsive GH3 family protein)
- GH3.1 (Auxin-responsive GH3 family protein)

Phytohormone action > auxin > conjugation and degradation > indole-3-acetic acid carboxyl methyltransferase (MES17) (1):
MES17

Phytohormone action > auxin > conjugation and degradation > SAM dependent carboxyl methyltransferase (IAMT1) (1):
IAMT1

Phytohormone action > auxin > conjugation and degradation > indole-3-acetic acid dioxygenase (2):
- LOC115994377 (2-oxoglutarate-dependent dioxygenase DAO-like)
- QL02p035486
